Pathway: Carbon fixation in photosynthetic organisms - Billgrantia tianxiuensis
KEGG pathway htx00710
Organism: Billgrantia tianxiuensis (Prokaryotes > Bacteria > other Gammaproteobacteria > Billgrantia)
Projected from a reference pathway through KEGG orthologs, so not all of it need apply to this organism.
Only part of this genome's gene assignments is listed here.
Class: Metabolism > Energy metabolism

Reductive pentose phosphate cycle (Calvin cycle) (module M00165, partly present)
(1) CO2 + D-Ribulose 1,5-bisphosphate => 3-Phospho-D-glycerate. Reaction R00024.
(2) 3-Phospho-D-glycerate => 3-Phospho-D-glyceroyl phosphate. ATP + 3-Phospho-D-glycerate <=> ADP + 3-Phospho-D-glyceroyl phosphate (R01512, EC 2.7.2.3). Catalysed by phosphoglycerate kinase: EKK97_02355.
(3) 3-Phospho-D-glyceroyl phosphate => D-Glyceraldehyde 3-phosphate. D-Glyceraldehyde 3-phosphate + Orthophosphate + NAD+ <=> 3-Phospho-D-glyceroyl phosphate + NADH + H+ (R01061, EC 1.2.1.12). Catalysed by glyceraldehyde 3-phosphate dehydrogenase (phosphorylating): EKK97_14490, gap (EKK97_22290).
(4) D-Glyceraldehyde 3-phosphate <=> Glycerone phosphate (R01015, EC 5.3.1.1). Catalysed by triosephosphate isomerase (TIM): EKK97_22075.
(5) D-Glyceraldehyde 3-phosphate + Glycerone phosphate => D-Fructose 1,6-bisphosphate. D-Fructose 1,6-bisphosphate <=> Glycerone phosphate + D-Glyceraldehyde 3-phosphate (R01068, EC 4.1.2.13). Catalysed by fructose-bisphosphate aldolase, class II: EKK97_02350.
(6) D-Fructose 1,6-bisphosphate => D-Fructose 6-phosphate. Reaction R00762.
(7) D-Fructose 6-phosphate + D-Glyceraldehyde 3-phosphate <=> D-Erythrose 4-phosphate + D-Xylulose 5-phosphate (R01067, EC 2.2.1.1). Catalysed by transketolase: tkt (EKK97_02380).
(8) D-Erythrose 4-phosphate + Glycerone phosphate => Sedoheptulose 1,7-bisphosphate. Sedoheptulose 1,7-bisphosphate <=> Glycerone phosphate + D-Erythrose 4-phosphate (R01829, EC 4.1.2.13). Catalysed by fructose-bisphosphate aldolase, class II: EKK97_02350.
(9) From the product of step 7: D-Erythrose 4-phosphate + D-Fructose 6-phosphate => Sedoheptulose 7-phosphate + D-Glyceraldehyde 3-phosphate. Sedoheptulose 7-phosphate + D-Glyceraldehyde 3-phosphate <=> D-Erythrose 4-phosphate + D-Fructose 6-phosphate (R08575, EC 2.2.1.2). Catalysed by transaldolase: tal (EKK97_07495), tal (EKK97_08420).
(10) From the product of step 8: Sedoheptulose 1,7-bisphosphate => Sedoheptulose 7-phosphate. Reaction R01845.
(11) Sedoheptulose 7-phosphate + D-Glyceraldehyde 3-phosphate <=> D-Ribose 5-phosphate + D-Xylulose 5-phosphate (R01641, EC 2.2.1.1). Catalysed by transketolase: tkt.
(12) D-Ribose 5-phosphate <=> D-Ribulose 5-phosphate (R01056, EC 5.3.1.6). Catalysed by ribose 5-phosphate isomerase A: rpiA (EKK97_00095).
(13) From the product of step 11: D-Xylulose 5-phosphate => D-Ribulose 5-phosphate. D-Ribulose 5-phosphate <=> D-Xylulose 5-phosphate (R01529, EC 5.1.3.1). Catalysed by ribulose-phosphate 3-epimerase: EKK97_16130.
(14) D-Ribulose 5-phosphate => D-Ribulose 1,5-bisphosphate. ATP + D-Ribulose 5-phosphate <=> ADP + D-Ribulose 1,5-bisphosphate (R01523, EC 2.7.1.19). Catalysed by phosphoribulokinase: EKK97_05650.

Further reactions
* Oxaloacetate => (S)-Malate. (S)-Malate + NAD+ <=> Oxaloacetate + NADH + H+ (R00342, EC 1.1.1.37). Catalysed by malate dehydrogenase: EKK97_16985.
* Oxaloacetate => Phosphoenolpyruvate. ATP + Oxaloacetate <=> ADP + Phosphoenolpyruvate + CO2 (R00341, EC 4.1.1.49). Catalysed by phosphoenolpyruvate carboxykinase (ATP): EKK97_17120.
* (S)-Malate <=> Pyruvate + CO2. (S)-Malate + NADP+ <=> Pyruvate + CO2 + NADPH + H+ (R00216, EC 1.1.1.40). Catalysed by malate dehydrogenase (oxaloacetate-decarboxylating)(NADP+): EKK97_03210.
